Methane metabolism - Sandaracinobacteroides saxicola
KEGG pathway sand00680
Organism: Sandaracinobacteroides saxicola (Prokaryotes > Bacteria > Alphaproteobacteria > Sandaracinobacteroides)
Genes are placed on KEGG's reference pathway by orthology. The organism may not use every step.
Class: Metabolism > Energy metabolism

[Serine biosynthesis, glycerate-3P => serine (module M00020, complete in this genome)]
Step 1: 3-Phospho-D-glycerate => 3-Phosphonooxypyruvate. 3-Phospho-D-glycerate + NAD+ <=> 3-Phosphonooxypyruvate + NADH + H+ (R01513, EC 1.1.1.95). Catalysed by D-3-phosphoglycerate dehydrogenase / 2-oxoglutarate reductase: H3309_03805.
Step 2: 3-Phosphonooxypyruvate => O-Phospho-L-serine. O-Phospho-L-serine + 2-Oxoglutarate <=> 3-Phosphonooxypyruvate + L-Glutamate (R04173, EC 2.6.1.52). Catalysed by phosphoserine aminotransferase: H3309_03810.
Step 3: O-Phospho-L-serine => L-Serine. O-Phospho-L-serine + H2O <=> L-Serine + Orthophosphate (R00582, EC 3.1.3.3). Catalysed by phosphoserine phosphatase: serB (H3309_00105).

[Formaldehyde assimilation, serine pathway (module M00346, partly present)]
Step 1: Glycine => L-Serine. 5,10-Methylenetetrahydrofolate + Glycine + H2O <=> Tetrahydrofolate + L-Serine (R00945, EC 2.1.2.1). Catalysed by glycine hydroxymethyltransferase: H3309_12805.
Step 2: L-Serine => Hydroxypyruvate. Reaction R00588. No gene is listed for this step.
Step 3: Hydroxypyruvate => D-Glycerate. Reaction R01388. No gene is listed for this step.
Step 4: D-Glycerate => 2-Phospho-D-glycerate. D-Glycerate + ATP <=> 2-Phospho-D-glycerate + ADP (R08572, EC 2.7.1.165). Catalysed by glycerate 2-kinase: H3309_00675.
Step 5: 2-Phospho-D-glycerate <=> Phosphoenolpyruvate. 2-Phospho-D-glycerate <=> Phosphoenolpyruvate + H2O (R00658, EC 4.2.1.11). Catalysed by enolase 1/2/3: eno (H3309_03420).
Step 6: Phosphoenolpyruvate => Oxaloacetate. Orthophosphate + Oxaloacetate <=> H2O + Phosphoenolpyruvate + CO2 (R00345, EC 4.1.1.31). Catalysed by phosphoenolpyruvate carboxylase: ppc (H3309_13210).
Step 7: Oxaloacetate => (S)-Malate. (S)-Malate + NAD+ <=> Oxaloacetate + NADH + H+ (R00342, EC 1.1.1.37). Catalysed by malate dehydrogenase: mdh (H3309_16000).
Step 8: (S)-Malate => L-Malyl-CoA. Reaction R01256. No gene is listed for this step.
Step 9: L-Malyl-CoA => Glyoxylate. Reaction R00473. No gene is listed for this step.
Step 10: Glyoxylate => Glycine. Reaction R00588. No gene is listed for this step.

[Further reactions]
Acetate <=> Acetyl-CoA. ATP + Acetate + CoA <=> AMP + Diphosphate + Acetyl-CoA (R00235, EC 6.2.1.1). Catalysed by acetyl-CoA synthetase: acs (H3309_15775).
(2R)-3-Sulfolactate => 3-Sulfopyruvate. (2R)-3-Sulfolactate + NAD+ <=> 3-Sulfopyruvate + NADH + H+ (R07136, EC 1.1.1.37). Catalysed by malate dehydrogenase: mdh.
Glycerone phosphate <=> D-Fructose 1,6-bisphosphate. D-Fructose 1,6-bisphosphate <=> Glycerone phosphate + D-Glyceraldehyde 3-phosphate (R01068, EC 4.1.2.13). Catalysed by fructose-bisphosphate aldolase, class I: H3309_04620.
D-Fructose 1,6-bisphosphate => D-Fructose 6-phosphate. D-Fructose 1,6-bisphosphate + H2O <=> D-Fructose 6-phosphate + Orthophosphate (R00762, EC 3.1.3.11). Catalysed by fructose-1,6-bisphosphatase II / sedoheptulose-1,7-bisphosphatase: glpX (H3309_14735).
L-Serine => 5,10-Methylenetetrahydromethanopterin. L-Serine + 5,6,7,8-Tetrahydromethanopterin <=> 5,10-Methylenetetrahydromethanopterin + Glycine + H2O (R09099, EC 2.1.2.1). Catalysed by glycine hydroxymethyltransferase: H3309_12805.
2-Phospho-D-glycerate <=> 3-Phospho-D-glycerate (R01518, EC 5.4.2.11). Catalysed by 2,3-bisphosphoglycerate-dependent phosphoglycerate mutase: gpmA (H3309_11360); 2,3-bisphosphoglycerate-dependent phosphoglycerate mutase: H3309_03200, H3309_10765.
Coenzyme F420 => Reduced coenzyme F420. Coenzyme F420 + Hydrogen <=> Reduced coenzyme F420 (R03025, EC 1.12.98.1). Catalysed by coenzyme F420 hydrogenase subunit beta: H3309_11940.
S-(Hydroxymethyl)glutathione => S-Formylglutathione. S-(Hydroxymethyl)glutathione + NAD+ <=> S-Formylglutathione + NADH + H+ (R06983, EC 1.1.1.284). Catalysed by S-(hydroxymethyl)glutathione dehydrogenase / alcohol dehydrogenase: H3309_06245.
S-Formylglutathione => Formate. S-Formylglutathione + H2O <=> Formate + Glutathione (R00527, EC 3.1.2.12). Catalysed by S-formylglutathione hydrolase: fghA (H3309_06255).

[Modules complete in this genome]
Serine biosynthesis, glycerate-3P => serine (M00020)
